A KEGG organism pathway
Organism: Salinibacterium sp. dk2585 (Prokaryotes > Bacteria > Actinomycetota > Salinibacterium)
Genes are placed on KEGG's reference pathway by orthology. The organism may not use every step.

[Reaction sequence 1]
(1) D-Glyceraldehyde 3-phosphate + Pyruvate <=> 1-Deoxy-D-xylulose 5-phosphate. Pyruvate + D-Glyceraldehyde 3-phosphate <=> 1-Deoxy-D-xylulose 5-phosphate + CO2 (R05636, EC 2.2.1.7). Catalysed by 1-deoxy-D-xylulose-5-phosphate synthase: dxs (FVA74_06775).
(2) 1-Deoxy-D-xylulose 5-phosphate => 2-C-Methyl-D-erythritol 4-phosphate. 2-C-Methyl-D-erythritol 4-phosphate + NADP+ <=> 1-Deoxy-D-xylulose 5-phosphate + NADPH + H+ (R05688, EC 1.1.1.267). Catalysed by 1-deoxy-D-xylulose-5-phosphate reductoisomerase: FVA74_09145.
(3) 2-C-Methyl-D-erythritol 4-phosphate => 4-(Cytidine 5'-diphospho)-2-C-methyl-D-erythritol. 2-C-Methyl-D-erythritol 4-phosphate + CTP <=> 4-(Cytidine 5'-diphospho)-2-C-methyl-D-erythritol + Diphosphate (R05633, EC 2.7.7.60). Catalysed by 2-C-methyl-D-erythritol 4-phosphate cytidylyltransferase / 2-C-methyl-D-erythritol 2,4-cyclodiphosphate synthase: FVA74_11950.
(4) 4-(Cytidine 5'-diphospho)-2-C-methyl-D-erythritol => 2-Phospho-4-(cytidine 5'-diphospho)-2-C-methyl-D-erythritol. 4-(Cytidine 5'-diphospho)-2-C-methyl-D-erythritol + ATP <=> 2-Phospho-4-(cytidine 5'-diphospho)-2-C-methyl-D-erythritol + ADP (R05634, EC 2.7.1.148). Catalysed by 4-diphosphocytidyl-2-C-methyl-D-erythritol kinase: FVA74_10635.
(5) 2-Phospho-4-(cytidine 5'-diphospho)-2-C-methyl-D-erythritol => 2-C-Methyl-D-erythritol 2,4-cyclodiphosphate. 2-Phospho-4-(cytidine 5'-diphospho)-2-C-methyl-D-erythritol <=> 2-C-Methyl-D-erythritol 2,4-cyclodiphosphate + CMP (R05637, EC 4.6.1.12). Catalysed by 2-C-methyl-D-erythritol 4-phosphate cytidylyltransferase / 2-C-methyl-D-erythritol 2,4-cyclodiphosphate synthase: FVA74_11950.
(6) 2-C-Methyl-D-erythritol 2,4-cyclodiphosphate => 1-Hydroxy-2-methyl-2-butenyl 4-diphosphate. 2-C-Methyl-D-erythritol 2,4-cyclodiphosphate + 2 Reduced ferredoxin <=> 1-Hydroxy-2-methyl-2-butenyl 4-diphosphate + H2O + 2 Oxidized ferredoxin (R08689, EC 1.17.7.1). Catalysed by (E)-4-hydroxy-3-methylbut-2-enyl-diphosphate synthase: ispG (FVA74_09125). Alternatively: 1-Hydroxy-2-methyl-2-butenyl 4-diphosphate + H2O + Oxidized flavodoxin <=> 2-C-Methyl-D-erythritol 2,4-cyclodiphosphate + Reduced flavodoxin (R10859, EC 1.17.7.3). Catalysed by (E)-4-hydroxy-3-methylbut-2-enyl-diphosphate synthase: ispG.
(7) 1-Hydroxy-2-methyl-2-butenyl 4-diphosphate => Isopentenyl diphosphate. 1-Hydroxy-2-methyl-2-butenyl 4-diphosphate + 2 Reduced ferredoxin + 2 H+ <=> Isopentenyl diphosphate + 2 Oxidized ferredoxin + H2O (R05884, EC 1.17.7.4). Catalysed by 4-hydroxy-3-methylbut-2-en-1-yl diphosphate reductase: FVA74_10335.
(8) Isopentenyl diphosphate <=> Dimethylallyl diphosphate (R01123, EC 5.3.3.2). Catalysed by isopentenyl-diphosphate Delta-isomerase: FVA74_00830.

[Reaction sequence 2]
(1) Dimethylallyl diphosphate + Isopentenyl diphosphate => Geranyl diphosphate. Dimethylallyl diphosphate + Isopentenyl diphosphate <=> Diphosphate + Geranyl diphosphate (R01658, EC 2.5.1.1). Catalysed by geranylgeranyl diphosphate synthase, type I: FVA74_05615; geranylgeranyl diphosphate synthase, type II: FVA74_00835.
(2) Geranyl diphosphate + Isopentenyl diphosphate => trans,trans-Farnesyl diphosphate. Geranyl diphosphate + Isopentenyl diphosphate <=> Diphosphate + trans,trans-Farnesyl diphosphate (R02003, EC 2.5.1.10). Catalysed by geranylgeranyl diphosphate synthase, type I: FVA74_05615; geranylgeranyl diphosphate synthase, type II: FVA74_00835.
(3) trans,trans-Farnesyl diphosphate + Isopentenyl diphosphate => Geranylgeranyl diphosphate. trans,trans-Farnesyl diphosphate + Isopentenyl diphosphate <=> Diphosphate + Geranylgeranyl diphosphate (R02061, EC 2.5.1.29). Catalysed by geranylgeranyl diphosphate synthase, type I: FVA74_05615; geranylgeranyl diphosphate synthase, type II: FVA74_00835.

[Further reactions]
  Acetyl-CoA <=> Acetoacetyl-CoA. 2 Acetyl-CoA <=> CoA + Acetoacetyl-CoA (R00238, EC 2.3.1.9). Catalysed by acetyl-CoA C-acetyltransferase: FVA74_12360, FVA74_03605.
  Geranyl diphosphate + Isopentenyl diphosphate => 2-cis,6-trans-Farnesyl diphosphate. Geranyl diphosphate + Isopentenyl diphosphate <=> 2-cis,6-trans-Farnesyl diphosphate + Diphosphate (R08528, EC 2.5.1.68). Catalysed by short-chain Z-isoprenyl diphosphate synthase: FVA74_10380.
  1-Hydroxy-2-methyl-2-butenyl 4-diphosphate => Dimethylallyl diphosphate. Dimethylallyl diphosphate + 2 Oxidized ferredoxin + H2O <=> 1-Hydroxy-2-methyl-2-butenyl 4-diphosphate + 2 Reduced ferredoxin + 2 H+ (R08210, EC 1.17.7.4). Catalysed by 4-hydroxy-3-methylbut-2-en-1-yl diphosphate reductase: FVA74_10335.
  trans,trans-Farnesyl diphosphate => di-trans,poly-cis-Undecaprenyl diphosphate. trans,trans-Farnesyl diphosphate + 8 Isopentenyl diphosphate <=> di-trans,poly-cis-Undecaprenyl diphosphate + 8 Diphosphate (R06447, EC 2.5.1.31). Catalysed by undecaprenyl diphosphate synthase: FVA74_07215.

This pathway is Terpenoid backbone biosynthesis - Salinibacterium sp. dk2585.
KEGG pathway sald00900
Class: Metabolism > Metabolism of terpenoids and polyketides

[Modules complete in this genome]
  C10-C20 isoprenoid biosynthesis, bacteria (M00364)
  C10-C20 isoprenoid biosynthesis, archaea (M00365)
  C5 isoprenoid biosynthesis, non-mevalonate pathway (M00096)
